L-lysine biosynthesis via DAP pathway in Pantoea rodasii

Class: Amino-acid biosynthesis. Proteins placed by automatic annotation (unreviewed entries).

Sub-pathway: (S)-tetrahydrodipicolinate from L-aspartate
Step 1 of 4: aspartate kinase (EC 2.7.2.4). Genes: PRCB_24710 (A0A2M9W4C1)
  L-aspartate + ATP = 4-phospho-L-aspartate + ADP [RHEA:23776]
Step 1 of 4: aspartate kinase (EC 2.7.2.4); homoserine dehydrogenase (EC 1.1.1.3). Genes: PRCB_26530 (A0A2M9W5B8)
  L-aspartate + ATP = 4-phospho-L-aspartate + ADP [RHEA:23776]
  L-homoserine + NAD(+) = L-aspartate 4-semialdehyde + NADH + H(+) [RHEA:15757]
  L-homoserine + NADP(+) = L-aspartate 4-semialdehyde + NADPH + H(+) [RHEA:15761]
Step 1 of 4: aspartate kinase (EC 2.7.2.4); homoserine dehydrogenase (EC 1.1.1.3). Genes: metL (PRCB_12350, A0A2M9WC87)
  L-aspartate + ATP = 4-phospho-L-aspartate + ADP [RHEA:23776]
  L-homoserine + NADP(+) = L-aspartate 4-semialdehyde + NADPH + H(+) [RHEA:15761]
  L-homoserine + NAD(+) = L-aspartate 4-semialdehyde + NADH + H(+) [RHEA:15757]
Step 2 of 4: aspartate-semialdehyde dehydrogenase (EC 1.2.1.11). Genes: asd (PRCB_24735, A0A2M9W499)
  L-aspartate 4-semialdehyde + phosphate + NADP(+) = 4-phospho-L-aspartate + NADPH + H(+) [RHEA:24284]
Step 3 of 4: 4-hydroxy-tetrahydrodipicolinate synthase (EC 4.3.3.7). Genes: dapA (PRCB_08420, A0A2M9WGP7)
  L-aspartate 4-semialdehyde + pyruvate = (2S,4S)-4-hydroxy-2,3,4,5-tetrahydrodipicolinate + H2O + H(+) [RHEA:34171]
Step 4 of 4: 4-hydroxy-tetrahydrodipicolinate reductase (EC 1.17.1.8). Genes: dapB (PRCB_26610, A0A2M9W5E2)
  (S)-2,3,4,5-tetrahydrodipicolinate + NAD(+) + H2O = (2S,4S)-4-hydroxy-2,3,4,5-tetrahydrodipicolinate + NADH + H(+) [RHEA:35323]
  (S)-2,3,4,5-tetrahydrodipicolinate + NADP(+) + H2O = (2S,4S)-4-hydroxy-2,3,4,5-tetrahydrodipicolinate + NADPH + H(+) [RHEA:35331]

Sub-pathway: LL-2,6-diaminopimelate from (S)-tetrahydrodipicolinate (succinylase route)
Step 1 of 3: 2,3,4,5-tetrahydropyridine-2,6-dicarboxylate N-succinyltransferase (EC 2.3.1.117). Genes: dapD (PRCB_27175, A0A2M9W5Q5)
  (S)-2,3,4,5-tetrahydrodipicolinate + succinyl-CoA + H2O = (S)-2-succinylamino-6-oxoheptanedioate + CoA [RHEA:17325]
Step 2 of 3: succinyldiaminopimelate transaminase (EC 2.6.1.17); acetylornithine transaminase (EC 2.6.1.11). Genes: argD (PRCB_11300, A0A2M9WCK1), argD (PRCB_00675, A0A2M9WI32)
  N-succinyl-(2S,6S)-2,6-diaminopimelate + 2-oxoglutarate = (S)-2-succinylamino-6-oxoheptanedioate + L-glutamate [RHEA:11960]
  N(2)-acetyl-L-ornithine + 2-oxoglutarate = N-acetyl-L-glutamate 5-semialdehyde + L-glutamate [RHEA:18049]
Step 3 of 3: succinyl-diaminopimelate desuccinylase (EC 3.5.1.18). Genes: PRCB_24145 (A0A2M9W6I5), dapE (PRCB_08385, A0A2M9WGQ1)
  N-succinyl-(2S,6S)-2,6-diaminopimelate + H2O = (2S,6S)-2,6-diaminopimelate + succinate [RHEA:22608]

Sub-pathway: DL-2,6-diaminopimelate from LL-2,6-diaminopimelate
Step 1 of 1: diaminopimelate epimerase (EC 5.1.1.7). Genes: dapF (PRCB_09505, A0A2M9WE48)
  (2S,6S)-2,6-diaminopimelate = meso-2,6-diaminopimelate [RHEA:15393]

Sub-pathway: L-lysine from DL-2,6-diaminopimelate
Step 1 of 1: diaminopimelate decarboxylase (EC 4.1.1.20). Genes: lysA (PRCB_21220, A0A2M9W8A3)
  meso-2,6-diaminopimelate + H(+) = L-lysine + CO2 [RHEA:15101]
